Organism: Pedobacter frigoris. Proteins placed by automatic annotation (unreviewed entries).

Sub-pathway: iminoaspartate from L-aspartate (oxidase route)
Step 1 of 1: L-aspartate oxidase (EC 1.4.3.16). Genes: nadB (FA047_14295, A0A4U1CF32)
  L-aspartate + O2 = iminosuccinate + H2O2 [RHEA:25876]

Sub-pathway: quinolinate from L-kynurenine
Step 2 of 3: kynureninase (EC 3.7.1.3). Genes: kynU (FA047_04425, A0A4U1CR63)
  3-hydroxy-L-kynurenine + H2O = 3-hydroxyanthranilate + L-alanine + H(+) [RHEA:25143]
  L-kynurenine + H2O = anthranilate + L-alanine + H(+) [RHEA:16813]

Sub-pathway: quinolinate from iminoaspartate
Step 1 of 1: quinolinate synthase (EC 2.5.1.72). Genes: nadA (FA047_14290, A0A4U1CJ74)
  iminosuccinate + dihydroxyacetone phosphate = quinolinate + phosphate + 2 H2O + H(+) [RHEA:25888]

Sub-pathway: nicotinate D-ribonucleotide from quinolinate
Step 1 of 1: nicotinate-nucleotide diphosphorylase (carboxylating) (EC 2.4.2.19). Genes: nadC (FA047_18080, A0A4U1CCX7)
  nicotinate beta-D-ribonucleotide + CO2 + diphosphate = quinolinate + 5-phospho-alpha-D-ribose 1-diphosphate + 2 H(+) [RHEA:12733]

Sub-pathway: deamido-NAD(+) from nicotinate D-ribonucleotide
Step 1 of 1: nicotinate-nucleotide adenylyltransferase (EC 2.7.7.18). Genes: nadD (FA047_14920, A0A4U1CDL3)
  nicotinate beta-D-ribonucleotide + ATP + H(+) = deamido-NAD(+) + diphosphate [RHEA:22860]

Sub-pathway: NAD(+) from deamido-NAD(+) (L-Gln route)
Step 1 of 1: NAD(+) synthase (glutamine-hydrolyzing) (EC 6.3.5.1). Genes: nadE (FA047_09130, A0A4U1CK47)
  deamido-NAD(+) + L-glutamine + ATP + H2O = L-glutamate + AMP + diphosphate + NAD(+) + H(+) [RHEA:24384]

Pathway: NAD(+) biosynthesis (cofactor biosynthesis) in Pedobacter frigoris.
